RNA biosynthesis > DNA-dependent RNA polymerase (Pol) complexes > Pol V catalytic components
Oryza alta, MapMan bin assignment (PLAZA 5.0)

Identifier: 15.1.5
Parent bin: RNA biosynthesis > DNA-dependent RNA polymerase (Pol) complexes
Child terms with annotated genes: RNA biosynthesis > DNA-dependent RNA polymerase (Pol) complexes > Pol V catalytic components > subunit 1 (4); RNA biosynthesis > DNA-dependent RNA polymerase (Pol) complexes > Pol V catalytic components > subunit 2 (4)

RNA biosynthesis > DNA-dependent RNA polymerase (Pol) complexes > Pol V catalytic components > subunit 1 (4):
GWHGAZTO007089, GWHGAZTO016593, GWHGAZTO068335, GWHGAZTO068336

RNA biosynthesis > DNA-dependent RNA polymerase (Pol) complexes > Pol V catalytic components > subunit 2 (4):
- GWHGAZTO031738
- GWHGAZTO046961
- GWHGAZTO045662
- GWHGAZTO093712
